Xylene degradation - Pseudomonas ogarae SWRI108
KEGG pathway pza00622
Organism: Pseudomonas ogarae SWRI108 (Prokaryotes > Bacteria > other Gammaproteobacteria > Pseudomonas)
Projected from a reference pathway through KEGG orthologs, so not all of it need apply to this organism.
Class: Metabolism > Xenobiotics biodegradation and metabolism

[Reactions]
  p-Tolualdehyde => Toluate. p-Tolualdehyde + NADP+ + H2O <=> Toluate + NADPH + H+ (R05289, EC 1.2.1.28). Catalysed by benzaldehyde dehydrogenase (NAD): HU749_015500.
  2-Methylbenzaldehyde => o-Toluate. 2-Methylbenzaldehyde + NADP+ + H2O <=> o-Toluate + NADPH + H+ (R05663, EC 1.2.1.28). Catalysed by benzaldehyde dehydrogenase (NAD): HU749_015500.
  3-Methylbenzaldehyde => m-Methylbenzoate. 3-Methylbenzaldehyde + NADP+ + H2O <=> m-Methylbenzoate + NADPH + H+ (R05664, EC 1.2.1.28). Catalysed by benzaldehyde dehydrogenase (NAD): HU749_015500.
  2-Hydroxy-2,4-pentadienoate => 4-Hydroxy-2-oxopentanoate. 2-Hydroxy-2,4-pentadienoate + H2O <=> 4-Hydroxy-2-oxopentanoate (R02601, EC 4.2.1.80). Catalysed by 2-oxopent-4-enoate/cis-2-oxohex-4-enoate hydratase: HU749_013350.
  2-Hydroxy-5-methyl-cis,cis-muconate <=> 2-Oxo-5-methyl-cis-muconate (R05389, EC 5.3.2.6). Catalysed by 4-oxalocrotonate tautomerase: HU749_013235, HU749_017175.
  2-Hydroxy-cis-hex-2,4-dienoate => 4-Hydroxy-2-oxohexanoic acid. 2-Hydroxy-cis-hex-2,4-dienoate + H2O <=> 4-Hydroxy-2-oxohexanoic acid (R05864, EC 4.2.1.132). Catalysed by 2-oxopent-4-enoate/cis-2-oxohex-4-enoate hydratase: HU749_013350.
